One subsystem of AGORA2 Beduini massiliensis DSM 100188, a genome-scale metabolic model of Beduini massiliensis DSM 100188, version 2.01: 186 reactions.

reaction | equation | compartment | EC | gene rule | PMID
1,2-Diacyl-sn-glycerol (dioctadecanoyl, n-C18:0) diffusion extracellular to periplasm | 1,2-Diacyl-sn-glycerol (dioctadecanoyl, n-C18:0) [extracellular space] <=> 1,2-Diacyl-sn-glycerol (dioctadecanoyl, n-C18:0) [periplasm] | several | - | - | -
1,2 diacylglycerol transport (extracellular to cytoplasm, n-C18:0), periplasmatic | 1,2-Diacyl-sn-glycerol (dioctadecanoyl, n-C18:0) [periplasm] => 1,2-Diacyl-sn-glycerol (dioctadecanoyl, n-C18:0) [cytosol] | several | - | - | -
acetaldehyde diffusion extracellular to periplasm | Acetaldehyde [extracellular space] <=> Acetaldehyde [periplasm] | several | - | - | -
Acetaldehyde Reversible Transport, periplasmatic | Acetaldehyde [periplasm] <=> Acetaldehyde [cytosol] | several | - | - | -
N-acetyl-D-glucosamine diffusion extracellular to periplasm | N-acetyl-D-glucosamine [extracellular space] <=> N-acetyl-D-glucosamine [periplasm] | several | - | - | -
N-Acetyl-D-glucosamine transport via PEP:Pyr PTS, periplasmatic | N-acetyl-D-glucosamine [periplasm] + Phosphoenolpyruvate [cytosol] => N-acetyl-D-glucosamine 6-phosphate(2-) [cytosol] + Pyruvate [cytosol] | several | - | - | -
D-alanyl-D-alanine (DalaDala) transport via ABC system, periplasmatic | D-Alanyl-D-alanine [periplasm] + ATP [cytosol] + H2O [cytosol] => ADP [cytosol] + D-Alanyl-D-alanine [cytosol] + H+ [cytosol] + phosphate [cytosol] | several | - | - | -
L-alanyl-L-aspartate diffusion extracellular to periplasm | L-alanyl-L-aspartate [extracellular space] <=> L-alanyl-L-aspartate [periplasm] | several | - | - | -
L-alanyl-L-aspartate transport via ABC system, periplasmatic | L-alanyl-L-aspartate [periplasm] + ATP [cytosol] + H2O [cytosol] => ADP [cytosol] + L-alanyl-L-aspartate [cytosol] + H+ [cytosol] + phosphate [cytosol] | several | - | - | -
L-alanyl-L-glutamine diffusion extracellular to periplasm | L-alanyl-L-glutamine [extracellular space] <=> L-alanyl-L-glutamine [periplasm] | several | - | - | -
L-alanyl-L-glutamine transport via ABC system, periplasmatic | L-alanyl-L-glutamine [periplasm] + ATP [cytosol] + H2O [cytosol] => ADP [cytosol] + L-alanyl-L-glutamine [cytosol] + H+ [cytosol] + phosphate [cytosol] | several | - | - | -
L-alanyl-L-glutamate diffusion extracellular to periplasm | L-alanyl-L-glutamate [extracellular space] <=> L-alanyl-L-glutamate [periplasm] | several | - | - | -
L-alanyl-L-glutamate transport via ABC system, periplasmatic | L-alanyl-L-glutamate [periplasm] + ATP [cytosol] + H2O [cytosol] => ADP [cytosol] + L-alanyl-L-glutamate [cytosol] + H+ [cytosol] + phosphate [cytosol] | several | - | - | -
L-alanylglycine diffusion extracellular to periplasm | L-alanylglycine [extracellular space] <=> L-alanylglycine [periplasm] | several | - | - | -
L-alanylglycine transport via ABC system, periplasmatic | L-alanylglycine [periplasm] + ATP [cytosol] + H2O [cytosol] => ADP [cytosol] + L-alanylglycine [cytosol] + H+ [cytosol] + phosphate [cytosol] | several | - | - | -
L-alanyl-L-histidine diffusion extracellular to periplasm | L-alanyl-L-histidine [extracellular space] <=> L-alanyl-L-histidine [periplasm] | several | - | - | -
L-alanyl-L-histidine transport via ABC system, periplasmatic | L-alanyl-L-histidine [periplasm] + ATP [cytosol] + H2O [cytosol] => ADP [cytosol] + L-alanyl-L-histidine [cytosol] + H+ [cytosol] + phosphate [cytosol] | several | - | - | -
L-alanyl-L-leucine diffusion extracellular to periplasm | L-alanyl-L-leucine [extracellular space] <=> L-alanyl-L-leucine [periplasm] | several | - | - | -
L-alanyl-L-leucine transport via ABC system, periplasmatic | L-alanyl-L-leucine [periplasm] + ATP [cytosol] + H2O [cytosol] => ADP [cytosol] + L-alanyl-L-leucine [cytosol] + H+ [cytosol] + phosphate [cytosol] | several | - | - | -
L-alanyl-L-threonine diffusion extracellular to periplasm | L-alanyl-L-threonine [extracellular space] <=> L-alanyl-L-threonine [periplasm] | several | - | - | -
L-alanyl-L-threonine transport via ABC system, periplasmatic | L-alanyl-L-threonine [periplasm] + ATP [cytosol] + H2O [cytosol] => ADP [cytosol] + L-alanyl-L-threonine [cytosol] + H+ [cytosol] + phosphate [cytosol] | several | - | - | -
S-Adenosyl-L-methionine diffusion extracellular to periplasm | S-Adenosyl-L-methionine [extracellular space] <=> S-Adenosyl-L-methionine [periplasm] | several | - | - | -
S-adenosyl-L-methionine transport in via proton symport, periplasmatic | S-Adenosyl-L-methionine [periplasm] + H+ [periplasm] => S-Adenosyl-L-methionine [cytosol] + H+ [cytosol] | several | - | - | -
D-Arabinose diffusion extracellular to periplasm | D-Arabinose [extracellular space] <=> D-Arabinose [periplasm] | several | - | - | -
D-Arabinose transport via proton symport, periplasmatic | D-Arabinose [periplasm] + H+ [periplasm] <=> D-Arabinose [cytosol] + H+ [cytosol] | several | - | - | -
Arbutin diffusion extracellular to periplasm | Arbutin [extracellular space] <=> Arbutin [periplasm] | several | - | - | -
arbutin transport via PEP:Pyr PTS, periplasmatic | Arbutin [periplasm] + Phosphoenolpyruvate [cytosol] => Arbutin 6-phosphate [cytosol] + Pyruvate [cytosol] | several | - | - | -
L-arginine diffusion extracellular to periplasm | L-arginine [extracellular space] <=> L-arginine [periplasm] | several | - | - | -
L arginine transport in via proton symport, periplasmatic | L-arginine [periplasm] + H+ [periplasm] => L-arginine [cytosol] + H+ [cytosol] | several | - | - | -
Y+Lat2 Utilized Transport, periplasmatic | L-arginine [periplasm] + Ornithine [cytosol] <=> L-arginine [cytosol] + Ornithine [periplasm] | several | - | - | -
Ornithine diffusion extracellular to periplasm | Ornithine [extracellular space] <=> Ornithine [periplasm] | several | - | - | -
L-aspartate diffusion extracellular to periplasm | L-aspartate [extracellular space] <=> L-aspartate [periplasm] | several | - | - | -
L-aspartate reversible transport via proton symport, periplasmatic | L-aspartate [periplasm] + H+ [periplasm] <=> L-aspartate [cytosol] + H+ [cytosol] | several | - | - | -
Biotin diffusion extracellular to periplasm | Biotin [extracellular space] <=> Biotin [periplasm] | several | - | - | -
Biotin transport via ABC system, periplasmatic | ATP [cytosol] + Biotin [periplasm] + H2O [cytosol] => ADP [cytosol] + Biotin [cytosol] + H+ [cytosol] + phosphate [cytosol] | several | - | - | -
calcium(2+) diffusion extracellular to periplasm | calcium(2+) [extracellular space] <=> calcium(2+) [periplasm] | several | 3.6.3.8 | - | -
Calcium transport via proton antiport, irreversible, periplasmatic | calcium(2+) [periplasm] + H+ [cytosol] => calcium(2+) [cytosol] + H+ [periplasm] | several | - | - | -
cadmium transport out via ABC system, periplasmatic | ATP [cytosol] + Cadmium [cytosol] + H2O [cytosol] => ADP [cytosol] + Cadmium [periplasm] + H+ [cytosol] + phosphate [cytosol] | several | - | - | -
Cadmium diffusion extracellular to periplasm | Cadmium [extracellular space] <=> Cadmium [periplasm] | several | - | - | -
cellobiose diffusion extracellular to periplasm | cellobiose [extracellular space] <=> cellobiose [periplasm] | several | - | - | -
cellobiose transport via PEPPyr PTS, periplasmatic | cellobiose [periplasm] + Phosphoenolpyruvate [cytosol] => 6-Phospho-beta-D-glucosyl-(1,4)-D-glucose [cytosol] + Pyruvate [cytosol] | several | - | - | -
L-cysteinylglycine diffusion extracellular to periplasm | L-cysteinylglycine [extracellular space] <=> L-cysteinylglycine [periplasm] | several | - | - | -
L-cysteinylglycine transport via ABC system, periplasmatic | ATP [cytosol] + L-cysteinylglycine [periplasm] + H2O [cytosol] => ADP [cytosol] + L-cysteinylglycine [cytosol] + H+ [cytosol] + phosphate [cytosol] | several | - | - | -
Chloride diffusion extracellular to periplasm | Chloride [extracellular space] <=> Chloride [periplasm] | several | - | - | -
Chloride/proton antiport, periplasmatic | 2 Chloride [periplasm] + H+ [cytosol] <=> 2 Chloride [cytosol] + H+ [periplasm] | several | - | - | -
carbon dioxide diffusion extracellular to periplasm | CO2 [extracellular space] <=> CO2 [periplasm] | several | - | - | -
CO2 Transporter via Diffusion, periplasmatic | CO2 [periplasm] <=> CO2 [cytosol] | several | - | - | -
Co2+ diffusion extracellular to periplasm | Co2+ [extracellular space] <=> Co2+ [periplasm] | several | - | - | -
cobalt transport out via proton antiporter, periplasmatic | Co2+ [periplasm] + H+ [cytosol] <=> Co2+ [cytosol] + H+ [periplasm] | several | - | - | -
chromate transport out via proton antiport, periplasmatic | chromate [cytosol] + H+ [periplasm] <=> chromate [periplasm] + H+ [cytosol] | several | - | - | -
chromate diffusion extracellular to periplasm | chromate [extracellular space] <=> chromate [periplasm] | several | - | - | -
Cu2+ diffusion extracellular to periplasm | Cu2+ [extracellular space] <=> Cu2+ [periplasm] | several | - | - | -
Copper transport via ABC system, periplasmatic | ATP [cytosol] + Cu2+ [periplasm] + H2O [cytosol] => ADP [cytosol] + Cu2+ [cytosol] + H+ [cytosol] + phosphate [cytosol] | several | - | - | -
Copper export via ATPase, periplasmatic | ATP [cytosol] + Cu2+ [cytosol] + H2O [cytosol] => ADP [cytosol] + Cu2+ [periplasm] + H+ [cytosol] + phosphate [cytosol] | several | - | - | -
laurate diffusion extracellular to periplasm | laurate [extracellular space] <=> laurate [periplasm] | several | - | - | -
Fatty acid (dodecanoate) transport via facilitated irreversible diffusion, periplasmatic | laurate [periplasm] <=> laurate [cytosol] | several | - | - | -
ethanol diffusion extracellular to periplasm | Ethanol [extracellular space] <=> Ethanol [periplasm] | several | - | - | -
ethanol reversible transport via proton symport, periplasmatic | Ethanol [periplasm] + H+ [periplasm] <=> Ethanol [cytosol] + H+ [cytosol] | several | - | - | -
Fe2+ diffusion extracellular to periplasm | Fe2+ [extracellular space] <=> Fe2+ [periplasm] | several | - | - | -
Transport of Iron (Fe2+) , periplasmatic | Fe2+ [periplasm] => Fe2+ [cytosol] | several | - | - | -
Fe3+ diffusion extracellular to periplasm | Fe3+ [extracellular space] <=> Fe3+ [periplasm] | several | - | - | -
iron (III) transport via ABC system, periplasmatic | ATP [cytosol] + Fe3+ [periplasm] + H2O [cytosol] => ADP [cytosol] + Fe3+ [cytosol] + H+ [cytosol] + phosphate [cytosol] | several | 3.6.3.30 | - | -
Ferrichrome diffusion extracellular to periplasm | Ferrichrome [extracellular space] <=> Ferrichrome [periplasm] | several | - | - | -
Ferrichrome transport via ABC module, periplasmatic | ATP [cytosol] + Ferrichrome [periplasm] + H2O [cytosol] => ADP [cytosol] + Ferrichrome [cytosol] + H+ [cytosol] + phosphate [cytosol] | several | 3.6.3.34 | - | -
Folate diffusion extracellular to periplasm | Folate [extracellular space] <=> Folate [periplasm] | several | - | - | -
FOLt, periplasmatic | Folate [periplasm] + H+ [periplasm] <=> Folate [cytosol] + H+ [cytosol] | several | - | - | -
Formate diffusion extracellular to periplasm | Formate [extracellular space] <=> Formate [periplasm] | several | - | - | -
formate transport in via proton symport, periplasmatic | Formate [periplasm] + H+ [periplasm] <=> Formate [cytosol] + H+ [cytosol] | several | - | - | -
D-Fructose diffusion extracellular to periplasm | D-Fructose [extracellular space] <=> D-Fructose [periplasm] | several | - | - | -
D-fructose transport via PEP:Pyr PTS, periplasmatic | D-Fructose [periplasm] + Phosphoenolpyruvate [cytosol] => D-Fructose 1-phosphate [cytosol] + Pyruvate [cytosol] | several | - | - | -
galactitol diffusion extracellular to periplasm | galactitol [extracellular space] <=> galactitol [periplasm] | several | - | - | -
Galactitol transport via PEP:Pyr PTS, periplasmatic | galactitol [periplasm] + Phosphoenolpyruvate [cytosol] => Galactitol 1-phosphate [cytosol] + Pyruvate [cytosol] | several | - | - | -
D-Glucosamine diffusion extracellular to periplasm | D-Glucosamine [extracellular space] <=> D-Glucosamine [periplasm] | several | - | - | -
D-glucosamine transport via PEP:Pyr PTS, periplasmatic | D-Glucosamine [periplasm] + Phosphoenolpyruvate [cytosol] => D-Glucosamine 6-phosphate [cytosol] + Pyruvate [cytosol] | several | - | - | -
D-glucose diffusion extracellular to periplasm | D-glucose [extracellular space] <=> D-glucose [periplasm] | several | - | - | -
D-glucose transport via ABC system, periplasmatic | ATP [cytosol] + D-glucose [periplasm] + H2O [cytosol] => ADP [cytosol] + D-glucose [cytosol] + H+ [cytosol] + phosphate [cytosol] | several | 3.6.3.17 | - | -
D-glucose transport via PEP:Pyr PTS, periplasmatic | D-glucose [periplasm] + Phosphoenolpyruvate [cytosol] => D-Glucose 6-phosphate [cytosol] + Pyruvate [cytosol] | several | - | - | -
L-glutamate diffusion extracellular to periplasm | L-glutamate [extracellular space] <=> L-glutamate [periplasm] | several | - | - | -
L-glutamate transport via proton symport, reversible, periplasmatic | L-glutamate [periplasm] + H+ [periplasm] <=> L-glutamate [cytosol] + H+ [cytosol] | several | - | - | -
Glycyl-L-asparagine diffusion extracellular to periplasm | Glycyl-L-asparagine [extracellular space] <=> Glycyl-L-asparagine [periplasm] | several | - | - | -
Glycyl-L-asparagine transport via ABC system, periplasmatic | ATP [cytosol] + Glycyl-L-asparagine [periplasm] + H2O [cytosol] => ADP [cytosol] + Glycyl-L-asparagine [cytosol] + H+ [cytosol] + phosphate [cytosol] | several | - | - | -
Glycyl-L-aspartate diffusion extracellular to periplasm | Glycyl-L-aspartate [extracellular space] <=> Glycyl-L-aspartate [periplasm] | several | - | - | -
Glycyl-L-aspartate transport via ABC system, periplasmatic | ATP [cytosol] + Glycyl-L-aspartate [periplasm] + H2O [cytosol] => ADP [cytosol] + Glycyl-L-aspartate [cytosol] + H+ [cytosol] + phosphate [cytosol] | several | - | - | -
Glycerol 3-phosphate diffusion extracellular to periplasm | Glycerol 3-phosphate [extracellular space] <=> Glycerol 3-phosphate [periplasm] | several | - | - | -
sn-Glycerol 3-phosphate transport via ABC system, periplasmatic | ATP [cytosol] + Glycerol 3-phosphate [periplasm] + H2O [cytosol] => ADP [cytosol] + Glycerol 3-phosphate [cytosol] + H+ [cytosol] + phosphate [cytosol] | several | 3.6.3.20 | - | -
Gly-Cys diffusion extracellular to periplasm | Gly-Cys [extracellular space] <=> Gly-Cys [periplasm] | several | - | - | -
Gly-Cys ABC transporter, periplasmatic | ATP [cytosol] + Gly-Cys [periplasm] + H2O [cytosol] => ADP [cytosol] + Gly-Cys [cytosol] + H+ [cytosol] + phosphate [cytosol] | several | - | - | -
Glycyl-L-glutamine diffusion extracellular to periplasm | Glycyl-L-glutamine [extracellular space] <=> Glycyl-L-glutamine [periplasm] | several | - | - | -
Glycyl-L-glutamine transport via ABC system, periplasmatic | ATP [cytosol] + Glycyl-L-glutamine [periplasm] + H2O [cytosol] => ADP [cytosol] + Glycyl-L-glutamine [cytosol] + H+ [cytosol] + phosphate [cytosol] | several | - | - | -
Glycyl-L-glutamate diffusion extracellular to periplasm | Glycyl-L-glutamate [extracellular space] <=> Glycyl-L-glutamate [periplasm] | several | - | - | -
Glycyl-L-glutamate transport via ABC system, periplasmatic | ATP [cytosol] + Glycyl-L-glutamate [periplasm] + H2O [cytosol] => ADP [cytosol] + Glycyl-L-glutamate [cytosol] + H+ [cytosol] + phosphate [cytosol] | several | - | - | -
Glycylleucine diffusion extracellular to periplasm | Glycylleucine [extracellular space] <=> Glycylleucine [periplasm] | several | - | - | -
Transport of Glycylleucine by the Apical Pept1 Amino Acid Transporters, periplasmatic | Glycylleucine [periplasm] + H+ [periplasm] => Glycylleucine [cytosol] + H+ [cytosol] | several | - | - | -
Glycyl-L-methionine diffusion extracellular to periplasm | Glycyl-L-methionine [extracellular space] <=> Glycyl-L-methionine [periplasm] | several | - | - | -
Glycyl-L-methionine transport via ABC system, periplasmatic | ATP [cytosol] + Glycyl-L-methionine [periplasm] + H2O [cytosol] => ADP [cytosol] + Glycyl-L-methionine [cytosol] + H+ [cytosol] + phosphate [cytosol] | several | - | - | -
Glycylphenylalanine diffusion extracellular to periplasm | Glycylphenylalanine [extracellular space] <=> Glycylphenylalanine [periplasm] | several | - | - | -
Glycyl-L-phenylalanine transport via ABC system, periplasmatic | ATP [cytosol] + Glycylphenylalanine [periplasm] + H2O [cytosol] => ADP [cytosol] + Glycylphenylalanine [cytosol] + H+ [cytosol] + phosphate [cytosol] | several | - | - | -
Glycylproline diffusion extracellular to periplasm | Glycylproline [extracellular space] <=> Glycylproline [periplasm] | several | - | - | -
Glycyl-L-proline transport via ABC system, periplasmatic | ATP [cytosol] + Glycylproline [periplasm] + H2O [cytosol] => ADP [cytosol] + Glycylproline [cytosol] + H+ [cytosol] + phosphate [cytosol] | several | - | - | -
Glycyl-L-tyrosine diffusion extracellular to periplasm | Glycyl-L-tyrosine [extracellular space] <=> Glycyl-L-tyrosine [periplasm] | several | - | - | -
Glycyl-L-tyrosine transport via ABC system, periplasmatic | ATP [cytosol] + Glycyl-L-tyrosine [periplasm] + H2O [cytosol] => ADP [cytosol] + Glycyl-L-tyrosine [cytosol] + H+ [cytosol] + phosphate [cytosol] | several | - | - | -
Water diffusion extracellular to periplasm | H2O [extracellular space] <=> H2O [periplasm] | several | - | - | -
H2O Transport via Diffusion, periplasmatic | H2O [periplasm] <=> H2O [cytosol] | several | - | - | -
Mercury (Hg+2) ABC transporter, periplasmatic | ATP [cytosol] + H2O [cytosol] + Hg2+ [cytosol] => ADP [cytosol] + H+ [cytosol] + Hg2+ [periplasm] + phosphate [cytosol] | several | - | - | -
Hg2+ diffusion extracellular to periplasm | Hg2+ [extracellular space] <=> Hg2+ [periplasm] | several | - | - | -
proton diffusion extracellular to periplasm | H+ [extracellular space] <=> H+ [periplasm] | several | - | - | -
L-isoleucine diffusion extracellular to periplasm | L-isoleucine [extracellular space] <=> L-isoleucine [periplasm] | several | - | - | -
L-isoleucine transport via ABC system, periplasmatic | ATP [cytosol] + H2O [cytosol] + L-isoleucine [periplasm] => ADP [cytosol] + H+ [cytosol] + L-isoleucine [cytosol] + phosphate [cytosol] | several | - | - | -
potassium diffusion extracellular to periplasm | potassium [extracellular space] <=> potassium [periplasm] | several | - | - | -
Potassium ABC transporter, periplasmatic | ATP [cytosol] + H2O [cytosol] + potassium [periplasm] => ADP [cytosol] + H+ [cytosol] + potassium [cytosol] + phosphate [cytosol] | several | 3.6.3.10, 3.6.3.12 | - | -
potassium transport via uniport reversible (facilitated diffusion), periplasmatic | potassium [periplasm] <=> potassium [cytosol] | several | - | - | -
ZN2t4, periplasmatic | H+ [periplasm] + potassium [periplasm] + Zinc [cytosol] <=> H+ [cytosol] + potassium [cytosol] + Zinc [periplasm] | several | - | - | -
Zinc diffusion extracellular to periplasm | Zinc [extracellular space] <=> Zinc [periplasm] | several | - | - | -
L-leucine diffusion extracellular to periplasm | L-leucine [extracellular space] <=> L-leucine [periplasm] | several | - | - | -
L-leucine transport via ABC system, periplasmatic | ATP [cytosol] + H2O [cytosol] + L-leucine [periplasm] => ADP [cytosol] + H+ [cytosol] + L-leucine [cytosol] + phosphate [cytosol] | several | - | - | -
Maltose diffusion extracellular to periplasm | Maltose [extracellular space] <=> Maltose [periplasm] | several | - | - | -
maltose transport via ABC system, periplasmatic | ATP [cytosol] + H2O [cytosol] + Maltose [periplasm] => ADP [cytosol] + H+ [cytosol] + Maltose [cytosol] + phosphate [cytosol] | several | 3.6.3.19 | - | -
maltose transport via PEP:Pyr PTS, periplasmatic | Maltose [periplasm] + Phosphoenolpyruvate [cytosol] => Maltose 6-phosphate [cytosol] + Pyruvate [cytosol] | several | - | - | -
D-Mannose diffusion extracellular to periplasm | D-Mannose [extracellular space] <=> D-Mannose [periplasm] | several | - | - | -
D-mannose transport via PEP:Pyr PTS, periplasmatic | D-Mannose [periplasm] + Phosphoenolpyruvate [cytosol] => D-Mannose 6-phosphate [cytosol] + Pyruvate [cytosol] | several | - | - | -
L-methionyl-L-alanine diffusion extracellular to periplasm | L-methionyl-L-alanine [extracellular space] <=> L-methionyl-L-alanine [periplasm] | several | - | - | -
L-methionyl-L-alanine transport via ABC system, periplasmatic | ATP [cytosol] + H2O [cytosol] + L-methionyl-L-alanine [periplasm] => ADP [cytosol] + H+ [cytosol] + L-methionyl-L-alanine [cytosol] + phosphate [cytosol] | several | - | - | -
L-methionine-R-sulfoxide diffusion extracellular to periplasm | L-methionine-R-sulfoxide [extracellular space] <=> L-methionine-R-sulfoxide [periplasm] | several | - | - | -
L-methionine R-oxide transport via ABC system, periplasmatic | ATP [cytosol] + H2O [cytosol] + L-methionine-R-sulfoxide [periplasm] => ADP [cytosol] + H+ [cytosol] + L-methionine-R-sulfoxide [cytosol] + phosphate [cytosol] | several | - | - | -
L-Methionine Sulfoxide diffusion extracellular to periplasm | L-Methionine Sulfoxide [extracellular space] <=> L-Methionine Sulfoxide [periplasm] | several | - | - | -
L-methionine S-oxide transport via ABC system, periplasmatic | ATP [cytosol] + H2O [cytosol] + L-Methionine Sulfoxide [periplasm] => ADP [cytosol] + H+ [cytosol] + L-Methionine Sulfoxide [cytosol] + phosphate [cytosol] | several | - | - | -
D-Methionine diffusion extracellular to periplasm | D-Methionine [extracellular space] <=> D-Methionine [periplasm] | several | - | - | -
D-methionine transport via ABC system, periplasmatic | ATP [cytosol] + H2O [cytosol] + D-Methionine [periplasm] => ADP [cytosol] + H+ [cytosol] + D-Methionine [cytosol] + phosphate [cytosol] | several | - | - | -
L-methionine diffusion extracellular to periplasm | L-methionine [extracellular space] <=> L-methionine [periplasm] | several | - | - | -
L-methionine transport via ABC system, periplasmatic | ATP [cytosol] + H2O [cytosol] + L-methionine [periplasm] => ADP [cytosol] + H+ [cytosol] + L-methionine [cytosol] + phosphate [cytosol] | several | - | - | -
magnesium diffusion extracellular to periplasm | magnesium [extracellular space] <=> magnesium [periplasm] | several | - | - | -
magnesium transport via ABC system, periplasmatic | ATP [cytosol] + H2O [cytosol] + magnesium [periplasm] => ADP [cytosol] + H+ [cytosol] + magnesium [cytosol] + phosphate [cytosol] | several | - | - | -
Mn2+ diffusion extracellular to periplasm | Mn2+ [extracellular space] <=> Mn2+ [periplasm] | several | - | - | -
manganese transport in via proton symport, periplasmatic | H+ [periplasm] + Mn2+ [periplasm] => H+ [cytosol] + Mn2+ [cytosol] | several | - | - | -
D-Mannitol diffusion extracellular to periplasm | D-Mannitol [extracellular space] <=> D-Mannitol [periplasm] | several | - | - | -
mannitol transport via PEP:Pyr PTS, periplasmatic | D-Mannitol [periplasm] + Phosphoenolpyruvate [cytosol] => D-Mannitol 1-phosphate [cytosol] + Pyruvate [cytosol] | several | - | - | -
Sodium diffusion extracellular to periplasm | Sodium [extracellular space] <=> Sodium [periplasm] | several | - | - | -
Nicotinate diffusion extracellular to periplasm | Nicotinate [extracellular space] <=> Nicotinate [periplasm] | several | - | - | -
Uptake of Nicotinic Acid , periplasmatic | Nicotinate [periplasm] => Nicotinate [cytosol] | several | - | - | -
Sodium Proton Antiporter (H:Na Is 1:1), periplasmatic | H+ [periplasm] + Sodium [cytosol] <=> H+ [cytosol] + Sodium [periplasm] | several | - | - | -
Transport of Ammonium ion, periplasmatic | Ammonium [periplasm] <=> Ammonium [cytosol] | several | - | - | -
Ammonium diffusion extracellular to periplasm | Ammonium [extracellular space] <=> Ammonium [periplasm] | several | - | - | -
O2 transport in via diffusion, periplasmatic | O2 [periplasm] => O2 [cytosol] | several | - | - | -
O2 diffusion extracellular to periplasm | O2 [extracellular space] <=> O2 [periplasm] | several | - | - | -
Lead diffusion extracellular to periplasm | Lead [extracellular space] <=> Lead [periplasm] | several | - | - | -
Lead (Pb+2) ABC transporter, periplasmatic | ATP [cytosol] + H2O [cytosol] + Lead [cytosol] => ADP [cytosol] + H+ [cytosol] + Lead [periplasm] + phosphate [cytosol] | several | - | - | -
Protoheme diffusion extracellular to periplasm | Protoheme [extracellular space] <=> Protoheme [periplasm] | several | - | - | -
Heme transport via ABC system, periplasmatic | ATP [cytosol] + H2O [cytosol] + Protoheme [periplasm] => ADP [cytosol] + H+ [cytosol] + Protoheme [cytosol] + phosphate [cytosol] | several | - | - | -
L-phenylalanine diffusion extracellular to periplasm | L-phenylalanine [extracellular space] <=> L-phenylalanine [periplasm] | several | - | - | -
L-phenylalanine reversible transport via proton symport, periplasmatic | H+ [periplasm] + L-phenylalanine [periplasm] <=> H+ [cytosol] + L-phenylalanine [cytosol] | several | - | - | -
phosphate transport via ABC system, periplasmatic | ATP [cytosol] + H2O [cytosol] + phosphate [periplasm] => ADP [cytosol] + H+ [cytosol] + 2 phosphate [cytosol] | several | - | - | -
PIt7ir, periplasmatic | 3 Sodium [periplasm] + phosphate [periplasm] => 3 Sodium [cytosol] + phosphate [cytosol] | several | - | - | -
hydrogenphosphate diffusion extracellular to periplasm | phosphate [extracellular space] <=> phosphate [periplasm] | several | - | - | -
(R)-Pantothenate diffusion extracellular to periplasm | (R)-Pantothenate [extracellular space] <=> (R)-Pantothenate [periplasm] | several | - | - | -
Pantothenate reversible transport via proton symport, periplasmatic | H+ [periplasm] + (R)-Pantothenate [periplasm] <=> H+ [cytosol] + (R)-Pantothenate [cytosol] | several | - | - | -
Phenylpropanoate diffusion extracellular to periplasm | Phenylpropanoate [extracellular space] <=> Phenylpropanoate [periplasm] | several | - | - | -
3-phenylpropionate transport via proton symport, reversible, periplasmatic | H+ [periplasm] + Phenylpropanoate [periplasm] <=> H+ [cytosol] + Phenylpropanoate [cytosol] | several | - | - | -
Putrescine diffusion extracellular to periplasm | Putrescine [extracellular space] <=> Putrescine [periplasm] | several | - | - | -
Putrescine-ABC transport, periplasmatic | ATP [cytosol] + H2O [cytosol] + Putrescine [periplasm] => ADP [cytosol] + H+ [cytosol] + phosphate [cytosol] + Putrescine [cytosol] | several | 3.6.3.31 | - | -
Pyridoxal diffusion extracellular to periplasm | Pyridoxal [extracellular space] <=> Pyridoxal [periplasm] | several | - | - | -
Transport of Pyridoxal , periplasmatic | Pyridoxal [periplasm] <=> Pyridoxal [cytosol] | several | - | - | -
Riboflavin diffusion extracellular to periplasm | Riboflavin [extracellular space] <=> Riboflavin [periplasm] | several | - | - | -
riboflavin transport in via proton symport reversible, periplasmatic | H+ [periplasm] + Riboflavin [periplasm] <=> H+ [cytosol] + Riboflavin [cytosol] | several | - | - | -
Salicin diffusion extracellular to periplasm | Salicin [extracellular space] <=> Salicin [periplasm] | several | - | - | -
salicin transport via PEP:Pyr PTS, periplasmatic | Phosphoenolpyruvate [cytosol] + Salicin [periplasm] => Pyruvate [cytosol] + Salicin 6-phosphate [cytosol] | several | - | - | -
D-glucitol diffusion extracellular to periplasm | D-glucitol [extracellular space] <=> D-glucitol [periplasm] | several | - | - | -
D sorbitol transport via PEPPyr PTS, periplasmatic | Phosphoenolpyruvate [cytosol] + D-glucitol [periplasm] => Pyruvate [cytosol] + D-Sorbitol 6-phosphate [cytosol] | several | - | - | -
sulfate diffusion extracellular to periplasm | sulfate [extracellular space] <=> sulfate [periplasm] | several | - | - | -
sulfate transport in via proton symport, periplasmatic | H+ [periplasm] + sulfate [periplasm] <=> H+ [cytosol] + sulfate [cytosol] | several | - | - | -
Spermidine diffusion extracellular to periplasm | Spermidine [extracellular space] <=> Spermidine [periplasm] | several | - | - | -
spermidine transport via ABC system, periplasmatic | ATP [cytosol] + H2O [cytosol] + Spermidine [periplasm] => ADP [cytosol] + H+ [cytosol] + phosphate [cytosol] + Spermidine [cytosol] | several | 3.6.3.31 | - | -
spermidine transport out via proton antiport, periplasmatic | H+ [periplasm] + Spermidine [cytosol] => H+ [cytosol] + Spermidine [periplasm] | several | - | - | -
Succinate diffusion extracellular to periplasm | Succinate [extracellular space] <=> Succinate [periplasm] | several | - | - | -
Succinate transport via diffusion, periplasmatic | Succinate [cytosol] <=> Succinate [periplasm] | several | - | - | -
Sucrose diffusion extracellular to periplasm | Sucrose [extracellular space] <=> Sucrose [periplasm] | several | - | - | -
sucrose transport via PEP:Pyr PTS, periplasmatic | Phosphoenolpyruvate [cytosol] + Sucrose [periplasm] => Pyruvate [cytosol] + Sucrose 6-phosphate [cytosol] | several | - | - | -
Thiamin diffusion extracellular to periplasm | Thiamin [extracellular space] <=> Thiamin [periplasm] | several | - | - | -
Thiamine Transport in via Proton Antiport, periplasmatic | H+ [cytosol] + Thiamin [periplasm] <=> H+ [periplasm] + Thiamin [cytosol] | several | - | - | -
Thymidine diffusion extracellular to periplasm | Thymidine [extracellular space] <=> Thymidine [periplasm] | several | - | - | -
Thymidine Transport in via Proton Symport Reversible, periplasmatic | H+ [periplasm] + Thymidine [periplasm] <=> H+ [cytosol] + Thymidine [cytosol] | several | - | - | -
Trehalose diffusion extracellular to periplasm | Trehalose [extracellular space] <=> Trehalose [periplasm] | several | - | - | -
trehalose transport via PEP:Pyr PTS, periplasmatic | Phosphoenolpyruvate [cytosol] + Trehalose [periplasm] => Pyruvate [cytosol] + alpha,alpha-Trehalose 6-phosphate [cytosol] | several | 2.7.1.69 | - | -
L-tryptophan diffusion extracellular to periplasm | L-tryptophan [extracellular space] <=> L-tryptophan [periplasm] | several | - | - | -
L-tryptophan reversible transport via proton symport, periplasmatic | H+ [periplasm] + L-tryptophan [periplasm] <=> H+ [cytosol] + L-tryptophan [cytosol] | several | - | - | -
L-valine diffusion extracellular to periplasm | L-valine [extracellular space] <=> L-valine [periplasm] | several | - | - | -
L-valine transport via ABC system, periplasmatic | ATP [cytosol] + H2O [cytosol] + L-valine [periplasm] => ADP [cytosol] + H+ [cytosol] + phosphate [cytosol] + L-valine [cytosol] | several | - | - | -

Subsystem: Transport, periplasmatic